L-asparagine biosynthesis in Romboutsia hominis

Class: Amino-acid biosynthesis. Proteins placed by automatic annotation (unreviewed entries).

Sub-pathway: L-asparagine from L-aspartate (ammonia route)
Step 1 of 1: aspartate--ammonia ligase (EC 6.3.1.1). Genes: asnA (FRIFI_2320, A0A2P2BU16)
  L-aspartate + NH4(+) + ATP = L-asparagine + AMP + diphosphate + H(+) [RHEA:11372]
